FAD biosynthesis in Marilutibacter maris

Class: Cofactor biosynthesis. Proteins placed by automatic annotation (unreviewed entries).

Sub-pathway: FAD from FMN
Step 1 of 1: FAD synthase (EC 2.7.7.2); riboflavin kinase (EC 2.7.1.26). Genes: C9I47_1185 (A0A2U9T361)
  FMN + ATP + H(+) = FAD + diphosphate [RHEA:17237]
  riboflavin + ATP = FMN + ADP + H(+) [RHEA:14357]
